Terpenoid biosynthesis in Trichoderma simmonsii

Class: Secondary metabolite biosynthesis. Proteins placed by automatic annotation (unreviewed entries).

Member: 4-hydroxybenzoate polyprenyltransferase (EC 2.5.1.39). Genes: H0G86_006442 (A0A8G0PE28)
  an all-trans-polyprenyl diphosphate + 4-hydroxybenzoate = a 4-hydroxy-3-(all-trans-polyprenyl)benzoate + diphosphate [RHEA:44504]
